Organism: Spheniscus mendiculus. Proteins placed by automatic annotation (unreviewed entries).

Member: NAD(P)H oxidase (H2O2-forming) (EC 1.6.3.1). Genes: DUOX2 (FQV24_0004952, A0A8J4IDY4)
  NADPH + O2 + H(+) = H2O2 + NADP(+) [RHEA:11260]
  NADH + O2 + H(+) = H2O2 + NAD(+) [RHEA:11264]

Pathway: thyroid hormone biosynthesis (hormone biosynthesis) in Spheniscus mendiculus.
